Organism: Compostimonas suwonensis. Proteins placed by automatic annotation (unreviewed entries).

Sub-pathway: 7,8-dihydroneopterin triphosphate from GTP
Step 1 of 1: GTP cyclohydrolase I (EC 3.5.4.16). Genes: folE (CLV54_0632, A0A2M9C504)
  GTP + H2O = 7,8-dihydroneopterin 3'-triphosphate + formate + H(+) [RHEA:17473]

Pathway: 7,8-dihydroneopterin triphosphate biosynthesis (cofactor biosynthesis) in Compostimonas suwonensis.
